AGORA2 Staphylococcus succinus SNUC 1280: Vitamin B12 metabolism
Organism: Staphylococcus succinus SNUC 1280
8 reactions and 1 gene.

- ATP + Cobinamide + proton <=> Adenosyl cobinamide + triphosphate(5-) in the cytosol. Cobinamide adenyltransferase (EC 2.5.1.17), no gene assigned.
- Adenosyl cobinamide + ATP => Adenosyl cobinamide phosphate + ADP + proton in the cytosol. Adenosyl cobinamide kinase (EC 2.7.1.156), no gene assigned.
- Adenosyl cobinamide phosphate + GTP + proton => Adenosine-GDP-cobinamide + Diphosphate in the cytosol. Adenosyl cobinamide phosphate guanyltransferase (EC 2.7.1.156), no gene assigned.
- Adenosine-GDP-cobinamide + N1-(alpha-D-ribosyl)-5,6-dimethylbenzimidazole => Adenosylcobalamin + GMP + proton in the cytosol. Adenosylcobalamin 5-phosphate synthase (EC 3.1.3.73), no gene assigned.
- 2 S-Adenosyl-L-methionine + Coproporphyrinogen III => 2 Carbon dioxide + 2 5-Deoxyadenosine + 2 L-methionine + Protoporphyrinogen IX in the cytosol. Oxygen Independent coproporphyrinogen-III oxidase (EC 1.3.99.22), no gene assigned.
- N1-(5-Phospho-alpha-D-ribosyl)-5,6-dimethylbenzimidazole + Water => hydrogenphosphate + N1-(alpha-D-ribosyl)-5,6-dimethylbenzimidazole in the cytosol. alpha-ribazole 5-phosphate phosphatase (EC 3.1.3.-), no gene assigned.
- S-Adenosyl-L-methionine + Uroporphyrinogen III <=> S-Adenosyl-L-homocysteine + proton + Precorrin 1 in the cytosol. S adenosyl L methionine uroporphyrinogen III C methyltransferase, encoded by BU060_RS02110.
- S-Adenosyl-L-methionine + Precorrin 1 <=> S-Adenosyl-L-homocysteine + dihydrosirohydrochlorin in the cytosol. S adenosyl L methionine precorrin 1 C methyltransferase, encoded by BU060_RS02110.